Pathway: Riboflavin metabolism - Clarias gariepinus (North African catfish)
KEGG pathway cgar00740
Organism: Clarias gariepinus (North African catfish) (Eukaryotes > Animals > Fishes > Siluriformes)
The steps and any description are KEGG's general ones. This genome's genes are matched to them by orthology.
Class: Metabolism > Metabolism of cofactors and vitamins

## Reactions
  Riboflavin => FMN. ATP + Riboflavin <=> ADP + FMN (R00549, EC 2.7.1.26). Catalysed by riboflavin kinase: rfk (128530794).
  FMN => FAD. ATP + FMN <=> Diphosphate + FAD (R00161, EC 2.7.7.2). Catalysed by FAD synthetase: flad1 (128521009).
  FMN => Riboflavin. FMN + H2O <=> Riboflavin + Orthophosphate (R00548, EC 3.1.3.2). Catalysed by tartrate-resistant acid phosphatase type 5: acp5b (128520538), acp5a (128526761); lysosomal acid phosphatase: acp2 (128518459), 128544237.
  Riboflavin => Reduced riboflavin. Reduced riboflavin + NADP+ <=> Riboflavin + NADPH + H+ (R05707, EC 1.5.1.30). Catalysed by biliverdin reductase / flavin reductase: blvrb (128528350).
  FAD => FMN. FAD + H2O <=> AMP + FMN (R00160, EC 3.6.1.9). Catalysed by ectonucleotide pyrophosphatase/phosphodiesterase family member 1/3: 128510938, enpp1 (128544564).
  FAD => FADH2. FAD + NADPH + H+ <=> FADH2 + NADP+ (R09520, EC 1.5.1.30). Catalysed by biliverdin reductase / flavin reductase: blvrb.
